Metabolism of xenobiotics by cytochrome P450 in Vibrio injensis
Subsystem of 1307414.3 (emmamglass/ProbioticsAndWomensHealth), a genome-scale metabolic model of Vibrio injensis. It holds 24 reactions and 9 genes.
The model file names no subsystems; reactions are grouped by the subsystem or pathway that their identifiers have in BiGG, VMH, KEGG or MetaCyc, so a group may be only a fragment of its pathway.
Identifiers like jar:G7057_08870 are KEGG genes, often of other species, which seem to stand in for this genome's matching genes.

reaction | equation | compartment | EC | gene rule | PMID
rxn32682_c: Trichloroethanol:NAD+ oxidoreductase | Chloral hydrate + NADH + H+ <-> Trichloroethanol + H2O + NAD | cytosol | 1.1.1.1 | jar:G7057_08870 or vfl:AL536_16730 or rpb:RPB_1148 or rpb:RPB_0946 | -
rxn16246_c: glutathione-S-transferase | 2,3-Epoxyaflatoxin B1 + GSH <-> Aflatoxin B1exo-8,9-epoxide-GSH | cytosol | 2.5.1.18 | van:VAA_02821 or calh:IJ00_09070 or ham:HALO1597 or sjp:SJA_C1-19860 | -
rxn04895_c: 1,1-Dichloroethylene-Epoxide:Glutathione S-(Chloroepoxyethyl)Transferase [2-(S-Glutathionyl)Acetyl-Chloride-Forming] | 2,2-Dichlorooxirane + GSH <-> 2-(S-Glutathionyl)acetyl chloride + Cl- + H+ | cytosol | 2.5.1.18 | van:VAA_02821 or calh:IJ00_09070 or ham:HALO1597 or sjp:SJA_C1-19860 | -
rxn04903_c: Trichloroethene:Glutathione S-(1,2-Dichlorovinyl)Transferase | TCE + GSH <-> DCVG + H+ + Cl- | cytosol | 2.5.1.18 | van:VAA_02821 or calh:IJ00_09070 or ham:HALO1597 or sjp:SJA_C1-19860 | -
rxn07181_c: 2-(S-Glutathionyl)Acetyl-Chloride:Glutathione 2-(S-Glutathionyl)Acetyltransferase | GSH + 2-(S-Glutathionyl)acetyl chloride <-> 2-(S-Glutathionyl)acetyl glutathione + H+ + Cl- | cytosol | 2.5.1.18 | van:VAA_02821 or calh:IJ00_09070 or ham:HALO1597 or sjp:SJA_C1-19860 | -
rxn04896_c: Chloroacetyl-Chloride:Glutathione S-Chloroacetyltransferase | Chloroacetyl chloride + GSH <-> S-(2-Chloroacetyl)glutathione + H+ + Cl- | cytosol | 2.5.1.18 | van:VAA_02821 or calh:IJ00_09070 or ham:HALO1597 or sjp:SJA_C1-19860 | -
rxn04832_c: 1-Nitro-5-Hydroxy-6-Glutathionyl-5,6-Dihydronaphthalene Glutathione-Lyase (Epoxide-Forming) | 1-Nitronaphthalene-5,6-oxide + GSH <-> 1-Nitro-5-hydroxy-6-glutathionyl-5,6-dihydronaphthalene | cytosol | 2.5.1.18 | van:VAA_02821 or calh:IJ00_09070 or ham:HALO1597 or sjp:SJA_C1-19860 | -
rxn04830_c: 1-Nitro-7-Hydroxy-8-Glutathionyl-7,8-Dihydronaphthalene Glutathione-Lyase (Epoxide-Forming) | 1-Nitronaphthalene-7,8-oxide + GSH <-> 1-Nitro-7-hydroxy-8-glutathionyl-7,8-dihydronaphthalene | cytosol | 2.5.1.18 | van:VAA_02821 or calh:IJ00_09070 or ham:HALO1597 or sjp:SJA_C1-19860 | -
rxn04873_c: 2,3-Dihydro-2-S-Glutathionyl-3-Hydroxy Bromobenzene Glutathione-Lyase (Epoxide-Forming) | Bromobenzene-2,3-oxide + GSH <-> 2,3-Dihydro-2-S-glutathionyl-3-hydroxy bromobenzene | cytosol | 2.5.1.18 | van:VAA_02821 or calh:IJ00_09070 or ham:HALO1597 or sjp:SJA_C1-19860 | -
rxn15652_c: 7,8-dihydro-7-hydroxy-8-S-glutathionyl-benzo[a]pyrene hydrolase | Benzo[a]pyrene-cis-7,8-dihydrodiol + GSH <-> 7,8-Dihydro-7-hydroxy-8-S-glutathionyl-benzo[a]pyrene + H2O | cytosol | 2.5.1.18 | van:VAA_02821 or calh:IJ00_09070 or ham:HALO1597 or sjp:SJA_C1-19860 | -
rxn04811_c: (1S)-Hydroxy-(2S)-Glutathionyl-1,2-Dihydronaphthalene Glutathione-Lyase (Epoxide-Forming) | (1S,2R)-Naphthalene epoxide + GSH <-> (1S)-Hydroxy-(2S)-glutathionyl-1,2-dihydronaphthalene | cytosol | 2.5.1.18 | van:VAA_02821 or calh:IJ00_09070 or ham:HALO1597 or sjp:SJA_C1-19860 | -
rxn04894_c: S-(2,2-Dichloro-1-Hydroxy)Ethyl-Glutathione 2,2-Dichloroacetaldehyde-Lyase (Glutathione-Forming) | 2,2-Dichloroacetaldehyde + GSH <-> S-(2,2-Dichloro-1-hydroxy)ethyl glutathione | cytosol | 2.5.1.18 | van:VAA_02821 or calh:IJ00_09070 or ham:HALO1597 or sjp:SJA_C1-19860 | -
rxn04886_c: 4,5-Dihydro-4-Hydroxy-5-S-Glutathionyl-Benzo[A]Pyrene Glutathione-Lyase (Epoxide-Forming) | Benzo[a]pyrene-4,5-oxide + GSH <-> 4,5-Dihydro-4-hydroxy-5-S-glutathionyl-benzo[a]pyrene | cytosol | 2.5.1.18 | van:VAA_02821 or calh:IJ00_09070 or ham:HALO1597 or sjp:SJA_C1-19860 | -
rxn31883_c: 2-Bromoacetaldehyde:Glutathione S-(Formylmethyl)Transferase | 2-Bromoacetaldehyde + GSH <-> HBr + S-(Formylmethyl)glutathione + H+ | cytosol | 2.5.1.18 | van:VAA_02821 or calh:IJ00_09070 or ham:HALO1597 or sjp:SJA_C1-19860 | -
rxn32152_c: 1,2-Dibromoethane:Glutathione Ethylenetransferase | 1,2-Dibromoethane + GSH <-> Glutathione episulfonium ion + H+ + 2 HBr | cytosol | 2.5.1.18 | van:VAA_02821 or calh:IJ00_09070 or ham:HALO1597 or sjp:SJA_C1-19860 | -
rxn04810_c: (1R)-Glutathionyl-(2R)-Hydroxy-1,2-Dihydronaphthalene Glutathione-Lyase (Epoxide-Forming) | GSH + (1S,2R)-Naphthalene epoxide <-> (1R)-Glutathionyl-(2R)-hydroxy-1,2-dihydronaphthalene | cytosol | 2.5.1.18 | van:VAA_02821 or calh:IJ00_09070 or ham:HALO1597 or sjp:SJA_C1-19860 | -
rxn04872_c: 3,4-Dihydro-3-Hydroxy-4-S-Glutathionyl Bromobenzene Glutathione-Lyase (Epoxide-Forming) | Bromobenzene-3,4-oxide + GSH <-> 3,4-Dihydro-3-hydroxy-4-S-glutathionyl bromobenzene | cytosol | 2.5.1.18 | van:VAA_02821 or calh:IJ00_09070 or ham:HALO1597 or sjp:SJA_C1-19860 | -
rxn04833_c: 1-Nitro-5-Glutathionyl-6-Hydroxy-5,6-Dihydronaphthalene Glutathione-Lyase (Epoxide-Forming) | GSH + 1-Nitronaphthalene-5,6-oxide <-> 1-Nitro-5-glutathionyl-6-hydroxy-5,6-dihydronaphthalene | cytosol | 2.5.1.18 | van:VAA_02821 or calh:IJ00_09070 or ham:HALO1597 or sjp:SJA_C1-19860 | -
rxn04809_c: (1R)-Hydroxy-(2R)-Glutathionyl-1,2-Dihydronaphthalene Glutathione-Lyase (Epoxide-Forming) | (1R,2S)-Naphthalene epoxide + GSH <-> (1R)-Hydroxy-(2R)-glutathionyl-1,2-dihydronaphthalene | cytosol | 2.5.1.18 | van:VAA_02821 or calh:IJ00_09070 or ham:HALO1597 or sjp:SJA_C1-19860 | -
rxn04831_c: 1-Nitro-7-Glutathionyl-8-Hydroxy-7,8-Dihydronaphthalene Glutathione-Lyase (Epoxide-Forming) | GSH + 1-Nitronaphthalene-7,8-oxide <-> 1-Nitro-7-glutathionyl-8-hydroxy-7,8-dihydronaphthalene | cytosol | 2.5.1.18 | van:VAA_02821 or calh:IJ00_09070 or ham:HALO1597 or sjp:SJA_C1-19860 | -
rxn16252_c: R09415 | 6-[2,3-Dihydroxy-1-(hydroxymethyl)propyl]-1,2-dihydro-7-hydroxy-9-methoxy-cyclopenta[c][1]benzopyran-3,4-dione -> 2 H+ + alpha-(1,2-Dihydroxyethyl)-1,2,3,4-tetrahydro-7-hydroxy-9-methoxy-3,4-dioxocyclopenta[c][1]benzopyran-6-acetaldehyde | cytosol | - | mbj:KQ51_00727 | -
rxn16250_c: R09413 | alpha-(1,2-Dihydroxyethyl)-1,2,3,4-tetrahydro-7-hydroxy-9-methoxy-3,4-dioxocyclopenta[c][1]benzopyran-6-acetaldehyde -> 2 H+ + Aflatoxin B1 dialdehyde | cytosol | - | mbj:KQ51_00727 | -
rxn16251_c: R09414 | 6-[2,3-Dihydroxy-1-(hydroxymethyl)propyl]-1,2-dihydro-7-hydroxy-9-methoxy-cyclopenta[c][1]benzopyran-3,4-dione -> 2 H+ + 1,2,3,4-Tetrahydro-alpha,7-dihydroxy-beta-(hydroxymethyl)-9-methoxy-3,4-dioxocyclopenta[c][1]benzopyran-6-propanal | cytosol | - | mbj:KQ51_00727 | -
rxn16249_c: R09412 | 1,2,3,4-Tetrahydro-alpha,7-dihydroxy-beta-(hydroxymethyl)-9-methoxy-3,4-dioxocyclopenta[c][1]benzopyran-6-propanal -> Aflatoxin B1 dialdehyde + 2 H+ | cytosol | - | mbj:KQ51_00727 | -

Genes: jar:G7057_08870, vfl:AL536_16730, rpb:RPB_1148, rpb:RPB_0946, van:VAA_02821, calh:IJ00_09070, ham:HALO1597, sjp:SJA_C1-19860, mbj:KQ51_00727